Pathway: Cellular senescence - Protobothrops mucrosquamatus (Taiwan habu)
KEGG pathway pmur04218
Organism: Protobothrops mucrosquamatus (Taiwan habu) (Eukaryotes > Animals > Reptiles > Squamata)
Genes are placed on KEGG's reference pathway by orthology. The organism may not use every step.
Class: Cellular Processes > Cell growth and death

Cellular senescence is a state of irreversible cellular arrest and can be triggered by a number of factors, such as telomere shortening, oncogene activation, irradiation, DNA damage and oxidative stress. It is characterized by enlarged flattened morphology, senescence-associated beta-galactosidase (SA-b-gal) activity, secretion of inflammatory cytokines, growth factors and matrix metalloproteinases, as part of the senescence-associated secretory phenotype (SASP). Cellular senescence is functionally associated with many biological processes including aging, tumor suppression, placental biology, embryonic development, and wound healing.

Interactions and regulation (reference wiring, genes placed by orthology):
- Key: -> activation, -| inhibition, => induced expression, =| repressed expression, --- binding, -+- dissociation, ..> indirect effect, -/- lost interaction, ... state change.
- TGFB1 group (TGFB1, TGFB2, TGFB3, 107299193 [TGFB2]) -> TGFBR2 group (TGFBR2, 107298532 [TGFBR1], 107299546 [TGFBR1], 107290268 [TGFBR2])
- TGFBR2 group -> SMAD3
- CDK4/CDK6 --- CCND1/CCND3
- the complex of CDK4/CDK6 + CCND1/CCND3 -| RB1/RBL1/RBL2 (phosphorylation)
- RB1/RBL1/RBL2 -| E2F1 group (E2F1, E2F2, E2F3, E2F5, E2F4)
- E2F1 group => MYBL2; FOXM1
- MYBL2 --- LIN9 group (LIN9, LIN37, LIN52, LIN54, RBBP4, 114922619 [LIN54])
- FOXM1 --- LIN9 group
- PIK3CA group (PIK3CA, PIK3CD, PIK3CB, PIK3R2, PIK3R1, 107284997 [PIK3CA_B_D], 107283596 [PIK3R1_2_3]) -| FOXO1/107292237 [FOXO3] (indirect effect)
- FOXO1/107292237 [FOXO3] --- SMAD3
- 107296724 [MHC1] group (107296724 [MHC1], 107300169 [MHC1], 107299542 [MHC1], 107298893 [MHC1], 107295302 [MHC1], 107300939 [MHC1], 107297239 [MHC1], 107297243 [MHC1], 107297666 [MHC1], 107297667 [MHC1], 107297668 [MHC1], 107301684 [MHC1], 107299227 [MHC1], 107297241 [MHC1], 107299226 [MHC1], 107299474 [MHC1], 107298387 [MHC1], 107298892 [MHC1], 107296727 [MHC1], 107296788 [MHC1], 107297665 [MHC1], 107300336 [MHC1], 107300372 [MHC1], 107299473 [MHC1], 107299476 [MHC1], 107299543 [MHC1], 107296728 [MHC1], 107294635 [MHC1], 107296790 [MHC1], 107299846 [MHC1], 114923648 [MHC1], 107300904 [MHC1], 107296734 [MHC1], 107296736 [MHC1], 107296789 [MHC1], 107297240 [MHC1], 107297242 [MHC1], 107297244 [MHC1], 107298793 [MHC1], 107299225 [MHC1], 107299585 [MHC1], 107301189 [MHC1], 114923271 [MHC1], 114923714 [MHC1]) => CDKN1A/107286965 [CDKN1A] (indirect effect)
- CDKN1A/107286965 [CDKN1A] -| the complex of CDK2 + CCNE1/CCNE2
- the complex of CDK2 + CCNE1/CCNE2 -| RB1/RBL1/RBL2 (phosphorylation)
- SIRT1 -| 107292237 [FOXO3]
- 107292237 [FOXO3] => CDKN1A/107286965 [CDKN1A]
- CDKN1A/107286965 [CDKN1A] -| the complex of CDK2 + CCNA2/CCNA1; the complex of CDK2 + CCNE1/CCNE2; the complex of CDK4/CDK6 + CCND1/CCND3
- the complex of CDK4/CDK6 + CCND1/CCND3 -| RB1/RBL1/RBL2 (phosphorylation)
- the complex of CDK2 + CCNE1/CCNE2 -| RB1/RBL1/RBL2 (phosphorylation)
- the complex of CDK2 + CCNA2/CCNA1 -> MYBL2 (phosphorylation)
- PTEN -| Phosphatidylinositol-3,4,5-trisphosphate
- Phosphatidylinositol-3,4,5-trisphosphate -> AKT3/AKT1/AKT2
- AKT3/AKT1/AKT2 -| 107292237 [FOXO3]; TSC1/TSC2 (phosphorylation)
- TSC1/TSC2 -| RHEB
- RHEB -> MTOR
- MTOR -> 107299049 [TP53] (indirect effect)
- 107299049 [TP53] => CDKN1A/107286965 [CDKN1A]
- the complex of SMAD3 + FOXO1/107292237 [FOXO3] => CDKN1A/107286965 [CDKN1A]
- CDK2 --- CCNE1/CCNE2
- KRAS group (KRAS, NRAS, RRAS2, RRAS, MRAS, HRAS, 107296269 [KRAS], 107282493 [KRAS]) -> PIK3CA group; RASSF5; 107295520 [RAF1]
- KRAS group -> Hydroxyl radical/Hydrogen peroxide
- PIK3CA group -> Phosphatidylinositol-3,4,5-trisphosphate
- RASSF5 -> HIPK4 group (HIPK4, HIPK1, HIPK2, HIPK3); PPP1CB/PPP1CA/PPP1CC
- HIPK4 group -> 107299049 [TP53] (phosphorylation)
- PPP1CB/PPP1CA/PPP1CC -> RB1/RBL1/RBL2 (dephosphorylation)
- 107295520 [RAF1] -> MAP2K1/MAP2K2 (phosphorylation)
- MAP2K1/MAP2K2 -> MAPK1/107282702 [ERK]/107293871 [ERK] (phosphorylation)
- MAPK1/107282702 [ERK]/107293871 [ERK] -> ETS1; MAPK14 group (MAPK14, MAPK13, MAPK12, MAPK11) (phosphorylation)
- MAPK14 group -> 107299049 [TP53] (phosphorylation)
- 107299049 [TP53] -> GADD45A group (GADD45A, GADD45B, GADD45G, 107302294 [GADD45])
- GADD45A group -| the complex of CDK1 + CCNB1/CCNB3
- Hydroxyl radical/Hydrogen peroxide -> MAP2K6
- MAP2K6 -> MAPK14 group (phosphorylation)
- the complex of RASSF5 + BTRC -| MDM2
- MDM2 -| 107299049 [TP53]
- the complex of MRE11 + RAD50 + NBN --- RAD50
- the complex of MRE11 + RAD50 + NBN -> ATM (phosphorylation)
- ATM -| SQSTM1
- ATM -> CHEK2 (phosphorylation)
- CHEK2 -> 107299049 [TP53] (phosphorylation)
- SQSTM1 -| GATA4
- GATA4 => TRAF3IP2
- TRAF3IP2 -> NFKB1/RELA (indirect effect)
- the complex of RAD9A/RAD9B + RAD1 + HUS1 --- RAD1
- the complex of RAD9A/RAD9B + RAD1 + HUS1 -> ATR (phosphorylation)
- ATR -> 107296402 [CHEK1]/107296403 [CHEK1] (phosphorylation)
- ATR -| SQSTM1
- 107296402 [CHEK1]/107296403 [CHEK1] -> 107299049 [TP53] (phosphorylation)
- SIRT1 -| 107299049 [TP53]
- CDK2 --- CCNA2/CCNA1
- CDK1 --- CCNB1/CCNB3
- the complex of CDK2 + CCNE1/CCNE2 -| RB1/RBL1/RBL2 (phosphorylation)
- Sirolimus -| MTOR
- the complex of CDK4/CDK6 + CCND1/CCND3 -| RB1/RBL1/RBL2 (phosphorylation)
- Calcium cation -> CALML6 group (CALML6, CALM2, CALML4, CALM1, CALM3, 107297355 [CALM], 107302156 [CALM], 107292429 [CALM], 114923392 [CALM]); CAPN1/CAPN2/107294458 [CAPN1]
- CALML6 group -> PPP3CA/PPP3CC
- PPP3CA/PPP3CC -> NFATC1 group (NFATC1, NFATC2, NFATC3, NFATC4) (dephosphorylation)
- SLC25A4 group (SLC25A4, SLC25A31, 107301632 [SLC25A4S], 107289684 [SLC25A4S]) --- the complex of SLC25A4 group + VDAC1/VDAC2/VDAC3 + PPID

Genes:
- TGFB1 (107295274): transforming growth factor beta-1 proprotein [K13375]
- 107299193: transforming growth factor beta-2 [K13376]
- TGFB2 (107293669): transforming growth factor beta-2 proprotein [K13376]
- TGFB3 (107285957): transforming growth factor beta-3 proprotein [K13377]
- 107298532: TGF-beta receptor type-1 [K04674; EC 2.7.11.30]
- 107299546: TGF-beta receptor type-1 [K04674; EC 2.7.11.30]
- TGFBR2 (107284378): TGF-beta receptor type-2 [K04388; EC 2.7.11.30]
- 107290268: TGF-beta receptor type-2 [K04388; EC 2.7.11.30]
- SMAD3 (107283914): mothers against decapentaplegic homolog 3 isoform X1 [K23605]
- CDK4 (107291540): cyclin-dependent kinase 4 [K02089; EC 2.7.11.22]
- CDK6 (107283642): cyclin-dependent kinase 6 [K02091; EC 2.7.11.22]
- CCND1 (107285821): G1/S-specific cyclin-D1 [K04503]
- CCND3 (107293964): G1/S-specific cyclin-D3 [K10152]
- RB1 (107284299): retinoblastoma-associated protein [K06618]
- RBL1 (107285577): retinoblastoma-like protein 1 [K04681]
- RBL2 (107289912): retinoblastoma-like protein 2 [K16332]
- E2F1 (107294015): transcription factor E2F1 [K17454]
- E2F2 (107302908): transcription factor E2F2 [K09389]
- E2F3 (107302570): transcription factor E2F3 [K06620]
- E2F5 (107294439): transcription factor E2F5 [K04682]
- E2F4 (107288919): transcription factor E2F4 [K04682]
- PIK3CA (107285699): phosphatidylinositol 4,5-bisphosphate 3-kinase catalytic subunit alpha isoform [K00922; EC 2.7.1.153]
- PIK3CD (107292340): phosphatidylinositol 4,5-bisphosphate 3-kinase catalytic subunit delta isoform [K00922; EC 2.7.1.153]
- 107284997: phosphatidylinositol-4,5-bisphosphate 3-kinase catalytic subunit alpha/beta/delta [K00922; EC 2.7.1.153]
- PIK3CB (107292269): phosphatidylinositol 4,5-bisphosphate 3-kinase catalytic subunit beta isoform [K00922; EC 2.7.1.153]
- PIK3R2 (107282273): phosphatidylinositol 3-kinase regulatory subunit beta [K02649]
- 107283596: phosphoinositide-3-kinase regulatory subunit alpha/beta/delta [K02649]
- PIK3R1 (107286152): phosphatidylinositol 3-kinase regulatory subunit alpha isoform X1 [K02649]
- FOXO1 (107289857): forkhead box protein O1 [K07201]
- 107292237: forkhead box protein O3 [K09408]
- CDKN1A (107287054): cyclin-dependent kinase inhibitor 1 [K06625]
- 107286965: cyclin-dependent kinase inhibitor 1 [K06625]
- CDK2 (107287774): cyclin-dependent kinase 2 [K02206; EC 2.7.11.22]
- CCNE1 (107292735): G1/S-specific cyclin-E1 [K06626]
- CCNE2 (107289143): G1/S-specific cyclin-E2 [K06626]
- 107296724: major histocompatibility complex class I-related gene protein-like [K06751]
- 107300169: class I histocompatibility antigen, F10 alpha chain-like [K06751]
- 107299542: patr class I histocompatibility antigen, B-1 alpha chain-like [K06751]
- 107298893: HLA class I histocompatibility antigen, B-40 alpha chain-like [K06751]
- 107295302: patr class I histocompatibility antigen, B-1 alpha chain-like [K06751]
- 107300939: major histocompatibility complex class I-related gene protein-like [K06751]
- 107297239: class I histocompatibility antigen, F10 alpha chain-like [K06751]
- 107297243: class I histocompatibility antigen, F10 alpha chain-like [K06751]
- 107297666: class I histocompatibility antigen, F10 alpha chain-like [K06751]
- 107297667: class I histocompatibility antigen, F10 alpha chain-like [K06751]
- 107297668: class I histocompatibility antigen, F10 alpha chain-like [K06751]
- 107301684: class I histocompatibility antigen, Gogo-OKO alpha chain-like [K06751]
- 107299227: class I histocompatibility antigen, F10 alpha chain-like [K06751]
- 107297241: major histocompatibility complex class I-related gene protein-like [K06751]
- 107299226: class I histocompatibility antigen, F10 alpha chain-like [K06751]
- 107299474: major histocompatibility complex class I-related gene protein [K06751]
- 107298387: zinc-alpha-2-glycoprotein-like [K06751]
- 107298892: class I histocompatibility antigen, F10 alpha chain-like [K06751]
- 107296727: major histocompatibility complex class I-related gene protein-like [K06751]
- 107296788: major histocompatibility complex class I-related gene protein-like [K06751]
- 107297665: class I histocompatibility antigen, F10 alpha chain-like [K06751]
- 107300336: major histocompatibility complex class I-related gene protein-like [K06751]
- 107300372: major histocompatibility complex class I-related gene protein-like [K06751]
- 107299473: major histocompatibility complex class I-related gene protein-like [K06751]
- 107299476: major histocompatibility complex class I-related gene protein-like [K06751]
- 107299543: major histocompatibility complex class I-related gene protein [K06751]
- 107296728: major histocompatibility complex class I-related gene protein-like [K06751]
- 107294635: major histocompatibility complex class I-related gene protein-like [K06751]
- 107296790: major histocompatibility complex class I-related gene protein-like [K06751]
- 107299846: class I histocompatibility antigen, F10 alpha chain-like [K06751]
- 114923648: major histocompatibility complex class I-related gene protein-like [K06751]
- 107300904: major histocompatibility complex class I-related gene protein-like [K06751]
- 107296734: H-2 class I histocompatibility antigen, Q9 alpha chain-like [K06751]
- 107296736: H-2 class I histocompatibility antigen, Q9 alpha chain-like [K06751]
- 107296789: major histocompatibility complex class I-related gene protein-like [K06751]
- 107297240: class I histocompatibility antigen, F10 alpha chain-like [K06751]
- 107297242: class I histocompatibility antigen, F10 alpha chain-like [K06751]
- 107297244: H-2 class I histocompatibility antigen, Q9 alpha chain-like [K06751]
- 107298793: major histocompatibility complex class I-related gene protein-like [K06751]
- 107299225: class I histocompatibility antigen, F10 alpha chain-like [K06751]
- 107299585: class I histocompatibility antigen, Gogo-OKO alpha chain-like [K06751]
- 107301189: major histocompatibility complex class I-related gene protein-like [K06751]
- 114923271: major histocompatibility complex class I-related gene protein-like [K06751]
- 114923714: major histocompatibility complex class I-related gene protein-like [K06751]
- KRAS (107295639): GTPase KRas isoform X1 [K07827]
- 107296269: GTPase KRas [K07827]
- 107282493: GTPase KRas [K07827]
- NRAS (107284053): GTPase NRas [K07828]
- RRAS2 (107294100): ras-related protein R-Ras2 [K07830]
- RRAS (107282439): ras-related protein R-Ras [K07830]
- MRAS (107295186): ras-related protein M-Ras [K07831]
- HRAS (107287923): GTPase HRas [K02833]
- AKT3 (107292994): RAC-gamma serine/threonine-protein kinase [K04456; EC 2.7.11.1]
- AKT1 (107302433): RAC-alpha serine/threonine-protein kinase [K04456; EC 2.7.11.1]
- AKT2 (107285678): RAC-beta serine/threonine-protein kinase isoform X1 [K04456; EC 2.7.11.1]
- TSC1 (107296501): hamartin [K07206]
- TSC2 (107302611): tuberin [K07207]
- RHEB (107303314): GTP-binding protein Rheb [K07208]
- MTOR (107294607): serine/threonine-protein kinase mTOR [K07203; EC 2.7.11.1]
- PTEN (107285111): phosphatidylinositol 3,4,5-trisphosphate 3-phosphatase and dual-specificity protein phosphatase PTEN [K01110; EC 3.1.3.16, 3.1.3.48, 3.1.3.67]
- SIRT1 (107288080): NAD-dependent protein deacetylase sirtuin-1 [K11411; EC 2.3.1.286]
- CCNA2 (107296600): cyclin-A2 [K06627]
- CCNA1 (107287659): cyclin-A1 [K06627]
- MYBL2 (107290469): myb-related protein B [K21769]
- LIN9 (107291209): protein lin-9 homolog [K21773]
- LIN37 (107287997): protein lin-37 homolog isoform X1 [K21774]
- LIN52 (107290493): protein lin-52 homolog [K21775]
- LIN54 (107303185): protein lin-54 homolog isoform X1 [K21776]
- 114922619: tesmin-like [K21776]
- RBBP4 (107283713): histone-binding protein RBBP4 [K10752]
- FOXM1 (114923524): forkhead box protein M1 [K09406]
- MYC (107299311): myc proto-oncogene protein [K04377]
- MDM2 (107284408): E3 ubiquitin-protein ligase Mdm2 isoform X1 [K06643; EC 2.3.2.27]
- 107299049: cellular tumor antigen p53-like [K04451]
- RASSF5 (107286171): ras association domain-containing protein 5 isoform X2 [K08015]
- BTRC (107285262): F-box/WD repeat-containing protein 1A [K03362]
- HIPK4 (107285651): homeodomain-interacting protein kinase 4 [K08826; EC 2.7.11.1]
- HIPK1 (107288368): homeodomain-interacting protein kinase 1 [K08826; EC 2.7.11.1]
- HIPK2 (107289395): homeodomain-interacting protein kinase 2 [K08826; EC 2.7.11.1]
- HIPK3 (107302407): homeodomain-interacting protein kinase 3 [K08826; EC 2.7.11.1]
- PPP1CB (107298021): serine/threonine-protein phosphatase PP1-beta catalytic subunit isoform X1 [K06269; EC 3.1.3.16]
- PPP1CA (107302715): serine/threonine-protein phosphatase PP1-alpha catalytic subunit [K06269; EC 3.1.3.16]
- PPP1CC (107286959): serine/threonine-protein phosphatase PP1-gamma catalytic subunit isoform X1 [K06269; EC 3.1.3.16]
- 107295520: RAF proto-oncogene serine/threonine-protein kinase [K04366; EC 2.7.11.1]
- MAP2K1 (107283932): dual specificity mitogen-activated protein kinase kinase 1 [K04368; EC 2.7.12.2]
- MAP2K2 (107295320): dual specificity mitogen-activated protein kinase kinase 2 [K04369; EC 2.7.12.2]
- 107282702: mitogen-activated protein kinase 1-like [K04371; EC 2.7.11.24]
- 107293871: mitogen-activated protein kinase 1 [K04371; EC 2.7.11.24]
- MAPK1 (107293420): mitogen-activated protein kinase 1 [K04371; EC 2.7.11.24]
- ETS1 (107291170): protein C-ets-1 [K02678]
- MAP2K6 (107282569): dual specificity mitogen-activated protein kinase kinase 6 [K04433; EC 2.7.12.2]
- MAPK14 (107292823): mitogen-activated protein kinase 14 isoform X1 [K04441; EC 2.7.11.24]
- MAPK13 (107292825): mitogen-activated protein kinase 13 [K04441; EC 2.7.11.24]
- MAPK12 (107286325): mitogen-activated protein kinase 12 [K04441; EC 2.7.11.24]
- MAPK11 (107286326): mitogen-activated protein kinase 11 [K04441; EC 2.7.11.24]
- GADD45A (107299406): growth arrest and DNA damage-inducible protein GADD45 alpha [K04402]
- GADD45B (107296840): growth arrest and DNA damage-inducible protein GADD45 beta [K04402]
- 107302294: growth arrest and DNA damage-inducible protein GADD45 beta-like [K04402]
- GADD45G (107290157): growth arrest and DNA damage-inducible protein GADD45 gamma [K04402]
- CDK1 (107297330): cyclin-dependent kinase 1 [K02087; EC 2.7.11.22, 2.7.11.23]
- CCNB1 (107300638): G2/mitotic-specific cyclin-B1 [K05868]
- CCNB3 (107303272): G2/mitotic-specific cyclin-B3 [K21771]
- MRE11 (107297670): double-strand break repair protein MRE11 [K10865]
- RAD50 (107290655): DNA repair protein RAD50 [K10866; EC 3.6.-.-]
- NBN (107285753): nibrin [K10867]
- ATM (107284835): LOW QUALITY PROTEIN: serine-protein kinase ATM [K04728; EC 2.7.11.1]
- CHEK2 (107287280): serine/threonine-protein kinase Chk2 [K06641; EC 2.7.11.1]
- RAD9A (107302716): cell cycle checkpoint control protein RAD9A [K10994; EC 3.1.11.2]
- RAD9B (107287000): cell cycle checkpoint control protein RAD9B [K10995]
- RAD1 (107296959): cell cycle checkpoint protein RAD1 [K02830; EC 3.1.11.2]
- HUS1 (107299837): checkpoint protein HUS1 isoform X1 [K10903]
- ATR (107292039): serine/threonine-protein kinase ATR [K06640; EC 2.7.11.1]
- 107296402: serine/threonine-protein kinase Chk1 [K02216; EC 2.7.11.1]
- 107296403: serine/threonine-protein kinase Chk1-like [K02216; EC 2.7.11.1]
- SQSTM1 (107296620): sequestosome-1 [K14381]
- GATA4 (107289315): transcription factor GATA-4 isoform X1 [K09183]
- TRAF3IP2 (107287163): adapter protein CIKS [K21124]
- NFKB1 (107299002): nuclear factor NF-kappa-B p105 subunit [K02580]
- RELA (107297118): transcription factor p65 [K04735]
- IL6 (107282781): interleukin-6 [K05405]
- 107282386: interleukin 8 [K10030]
- IGFBP3 (107295282): LOW QUALITY PROTEIN: insulin-like growth factor-binding protein 3 [K10138]
- SERPINE1 (107285052): plasminogen activator inhibitor 1 [K03982]
- ZFP36L2 (107284974): mRNA decay activator protein ZFP36L2 [K18753]
- ZFP36L1 (107285834): mRNA decay activator protein ZFP36L1 [K18753]
- CACNA1D (107287678): voltage-dependent L-type calcium channel subunit alpha-1D [K04851]
- TRPV4 (107287302): transient receptor potential cation channel subfamily V member 4 [K04973]
- TRPM7 (107293588): transient receptor potential cation channel subfamily M member 7 [K04982; EC 2.7.11.1]
- 107294458: calpain-1 catalytic subunit [K01367; EC 3.4.22.52]
- CAPN1 (107294378): calpain-1 catalytic subunit [K01367; EC 3.4.22.52]
- CAPN2 (107288074): calpain-2 catalytic subunit [K03853; EC 3.4.22.53]
- 107297355: calmodulin-A [K02183]
- CALML6 (107290686): calmodulin-like protein 6 [K02183]
- 107302156: calmodulin, striated muscle-like [K02183]
- CALM2 (107287851): calmodulin-2 [K02183]
- CALML4 (107283902): calmodulin-like protein 4 [K02183]
- CALM1 (107292392): calmodulin-1 [K02183]
- 107292429: calmodulin-like [K02183]
- CALM3 (107291942): calmodulin-3 [K02183]
- 114923392: calmodulin, striated muscle-like [K02183]
- PPP3CA (107298959): serine/threonine-protein phosphatase 2B catalytic subunit alpha isoform isoform X1 [K04348; EC 3.1.3.16]
- PPP3CC (107289259): serine/threonine-protein phosphatase 2B catalytic subunit gamma isoform [K04348; EC 3.1.3.16]
- NFATC1 (107287411): nuclear factor of activated T-cells, cytoplasmic 1 [K04446]
- NFATC2 (107286073): nuclear factor of activated T-cells, cytoplasmic 2 [K17332]
- NFATC3 (107295032): nuclear factor of activated T-cells, cytoplasmic 3 [K17333]
- NFATC4 (107286616): nuclear factor of activated T-cells, cytoplasmic 4 [K17334]
- ITPR1 (107293430): inositol 1,4,5-trisphosphate receptor type 1 isoform X1 [K04958]
- ITPR2 (107296465): inositol 1,4,5-trisphosphate receptor type 2 [K04959]
- ITPR3 (107287061): inositol 1,4,5-trisphosphate receptor type 3 [K04960]
- SLC25A4 (107302668): ADP/ATP translocase 1 [K05863]
- 107301632: ADP/ATP translocase 2 [K05863]
- 107289684: ADP/ATP translocase 3 [K05863]
- SLC25A31 (107290576): ADP/ATP translocase 4 [K05863]
- PPID (107286043): peptidyl-prolyl cis-trans isomerase D [K05864; EC 5.2.1.8]
- VDAC1 (107294898): voltage-dependent anion-selective channel protein 1 [K05862]
- VDAC2 (107298679): voltage-dependent anion-selective channel protein 2 [K15040]
- VDAC3 (107287946): voltage-dependent anion-selective channel protein 3 isoform X1 [K15041]
- MCU (107295795): calcium uniporter protein, mitochondrial [K20858]

Compounds on the reference map, across all species:
Hydrogen peroxide; Calcium cation; Phosphatidylinositol-3,4,5-trisphosphate; Sirolimus; Hydroxyl radical

Related pathways:
- Calcium signaling pathway; FoxO signaling pathway; Cell cycle; p53 signaling pathway; mTOR signaling pathway
